Vesicle trafficking > post-Golgi trafficking > vesicle tethering > GARP/EARP complexes > GARP-specific component VPS54
Zostera marina, MapMan bin assignment (PLAZA 5.0)

Identifier: 22.3.4.8.4
Parent bin: Vesicle trafficking > post-Golgi trafficking > vesicle tethering > GARP/EARP complexes

Genes assigned to this bin (1):
- Zosma01g11110
